# Fatty acid biosynthesis - Streptomyces antimycoticus
KEGG pathway sant00061
Organism: Streptomyces antimycoticus (Prokaryotes > Bacteria > Actinomycetota > Streptomyces)
Projected from a reference pathway through KEGG orthologs, so not all of it need apply to this organism.
Class: Metabolism > Lipid metabolism

Fatty acid biosynthesis, elongation (module M00083, complete in this genome)
1. Acetyl-[acyl-carrier protein] + Malonyl-[acyl-carrier protein] => Acetoacetyl-[acp]. Acetyl-[acyl-carrier protein] + Malonyl-[acyl-carrier protein] <=> Acetoacetyl-[acp] + CO2 + Acyl-carrier protein (R04355, EC 2.3.1.179). Catalysed by 3-oxoacyl-[acyl-carrier-protein] synthase II: QR300_02480, QR300_08245, QR300_23955, QR300_23965, QR300_26870, QR300_26880, QR300_26890, fabF (QR300_29770).
2. Acetoacetyl-[acp] <=> (3R)-3-Hydroxybutanoyl-[acyl-carrier protein]. (3R)-3-Hydroxybutanoyl-[acyl-carrier protein] + NADP+ <=> Acetoacetyl-[acp] + NADPH + H+ (R04533, EC 1.1.1.100). Catalysed by 3-oxoacyl-[acyl-carrier protein] reductase: QR300_00620, QR300_00895, QR300_02035, QR300_02270, QR300_03155, QR300_08290, QR300_17880, fabG (QR300_23995), fabG (QR300_26945), QR300_27110, QR300_32680, fabG (QR300_32840), QR300_37690, fabG (QR300_37775), QR300_38265.
3. (3R)-3-Hydroxybutanoyl-[acyl-carrier protein] <=> But-2-enoyl-[acyl-carrier protein]. (3R)-3-Hydroxybutanoyl-[acyl-carrier protein] <=> But-2-enoyl-[acyl-carrier protein] + H2O (R04428, EC 4.2.1.59). Catalysed by 3-hydroxyacyl-[acyl-carrier-protein] dehydratase: QR300_23985, QR300_23990, QR300_26935, QR300_26940.
4. But-2-enoyl-[acyl-carrier protein] <=> Butyryl-[acp]. Butyryl-[acp] + NADP+ <=> But-2-enoyl-[acyl-carrier protein] + NADPH + H+ (R04430, EC 1.3.1.104). Catalysed by enoyl-[acyl-carrier protein] reductase III: QR300_26900.
5. Butyryl-[acp] + Malonyl-[acyl-carrier protein] => 3-Oxohexanoyl-[acp]. Butyryl-[acp] + Malonyl-[acyl-carrier protein] <=> 3-Oxohexanoyl-[acp] + CO2 + Acyl-carrier protein (R04952, EC 2.3.1.179). Catalysed by 3-oxoacyl-[acyl-carrier-protein] synthase II: QR300_02480, QR300_08245, QR300_23955, QR300_23965, QR300_26870, QR300_26880, QR300_26890, fabF.
6. 3-Oxohexanoyl-[acp] <=> (3R)-3-Hydroxyhexanoyl-[acyl-carrier protein]. (3R)-3-Hydroxyhexanoyl-[acyl-carrier protein] + NADP+ <=> 3-Oxohexanoyl-[acp] + NADPH + H+ (R04953, EC 1.1.1.100). Catalysed by 3-oxoacyl-[acyl-carrier protein] reductase: QR300_00620, QR300_00895, QR300_02035, QR300_02270, QR300_03155, QR300_08290, QR300_17880, fabG, QR300_27110, QR300_32680, QR300_37690, QR300_38265.
7. (3R)-3-Hydroxyhexanoyl-[acyl-carrier protein] <=> trans-Hex-2-enoyl-[acp]. (3R)-3-Hydroxyhexanoyl-[acyl-carrier protein] <=> trans-Hex-2-enoyl-[acp] + H2O (R04954, EC 4.2.1.59). Catalysed by 3-hydroxyacyl-[acyl-carrier-protein] dehydratase: QR300_23985, QR300_23990, QR300_26935, QR300_26940.
8. trans-Hex-2-enoyl-[acp] <=> Hexanoyl-[acp]. Hexanoyl-[acp] + NADP+ <=> trans-Hex-2-enoyl-[acp] + NADPH + H+ (R04956, EC 1.3.1.104). Catalysed by enoyl-[acyl-carrier protein] reductase III: QR300_26900.
9. Hexanoyl-[acp] + Malonyl-[acyl-carrier protein] => 3-Oxooctanoyl-[acp]. Hexanoyl-[acp] + Malonyl-[acyl-carrier protein] <=> 3-Oxooctanoyl-[acp] + CO2 + Acyl-carrier protein (R04957, EC 2.3.1.179). Catalysed by 3-oxoacyl-[acyl-carrier-protein] synthase II: QR300_02480, QR300_08245, QR300_23955, QR300_23965, QR300_26870, QR300_26880, QR300_26890, fabF.
10. 3-Oxooctanoyl-[acp] <=> (3R)-3-Hydroxyoctanoyl-[acyl-carrier protein]. (3R)-3-Hydroxyoctanoyl-[acyl-carrier protein] + NADP+ <=> 3-Oxooctanoyl-[acp] + NADPH + H+ (R04536, EC 1.1.1.100). Catalysed by 3-oxoacyl-[acyl-carrier protein] reductase: QR300_00620, QR300_00895, QR300_02035, QR300_02270, QR300_03155, QR300_08290, QR300_17880, fabG, QR300_27110, QR300_32680, QR300_37690, QR300_38265.
11. (3R)-3-Hydroxyoctanoyl-[acyl-carrier protein] <=> trans-Oct-2-enoyl-[acp]. (3R)-3-Hydroxyoctanoyl-[acyl-carrier protein] <=> trans-Oct-2-enoyl-[acp] + H2O (R04537, EC 4.2.1.59). Catalysed by 3-hydroxyacyl-[acyl-carrier-protein] dehydratase: QR300_23985, QR300_23990, QR300_26935, QR300_26940.
12. trans-Oct-2-enoyl-[acp] <=> Octanoyl-[acp]. Octanoyl-[acp] + NADP+ <=> trans-Oct-2-enoyl-[acp] + NADPH + H+ (R04959, EC 1.3.1.104). Catalysed by enoyl-[acyl-carrier protein] reductase III: QR300_26900.
13. Octanoyl-[acp] + Malonyl-[acyl-carrier protein] => 3-Oxodecanoyl-[acp]. Octanoyl-[acp] + Malonyl-[acyl-carrier protein] <=> 3-Oxodecanoyl-[acp] + CO2 + Acyl-carrier protein (R04960, EC 2.3.1.179). Catalysed by 3-oxoacyl-[acyl-carrier-protein] synthase II: QR300_02480, QR300_08245, QR300_23955, QR300_23965, QR300_26870, QR300_26880, QR300_26890, fabF.
14. 3-Oxodecanoyl-[acp] <=> (3R)-3-Hydroxydecanoyl-[acyl-carrier protein]. (3R)-3-Hydroxydecanoyl-[acyl-carrier protein] + NADP+ <=> 3-Oxodecanoyl-[acp] + NADPH (R04534, EC 1.1.1.100). Catalysed by 3-oxoacyl-[acyl-carrier protein] reductase: QR300_00620, QR300_00895, QR300_02035, QR300_02270, QR300_03155, QR300_08290, QR300_17880, fabG, QR300_27110, QR300_32680, QR300_37690, QR300_38265.
15. (3R)-3-Hydroxydecanoyl-[acyl-carrier protein] <=> trans-Dec-2-enoyl-[acp]. (3R)-3-Hydroxydecanoyl-[acyl-carrier protein] <=> trans-Dec-2-enoyl-[acp] + H2O (R04535, EC 4.2.1.59). Catalysed by 3-hydroxyacyl-[acyl-carrier-protein] dehydratase: QR300_23985, QR300_23990, QR300_26935, QR300_26940.
16. trans-Dec-2-enoyl-[acp] <=> Decanoyl-[acp]. Decanoyl-[acp] + NADP+ <=> trans-Dec-2-enoyl-[acp] + NADPH + H+ (R04962, EC 1.3.1.104). Catalysed by enoyl-[acyl-carrier protein] reductase III: QR300_26900.
17. Decanoyl-[acp] + Malonyl-[acyl-carrier protein] => 3-Oxododecanoyl-[acp]. Decanoyl-[acp] + Malonyl-[acyl-carrier protein] <=> 3-Oxododecanoyl-[acp] + CO2 + Acyl-carrier protein (R04963, EC 2.3.1.179). Catalysed by 3-oxoacyl-[acyl-carrier-protein] synthase II: QR300_02480, QR300_08245, QR300_23955, QR300_23965, QR300_26870, QR300_26880, QR300_26890, fabF.
18. 3-Oxododecanoyl-[acp] <=> (3R)-3-Hydroxydodecanoyl-[acyl-carrier protein]. (3R)-3-Hydroxydodecanoyl-[acyl-carrier protein] + NADP+ <=> 3-Oxododecanoyl-[acp] + NADPH + H+ (R04964, EC 1.1.1.100). Catalysed by 3-oxoacyl-[acyl-carrier protein] reductase: QR300_00620, QR300_00895, QR300_02035, QR300_02270, QR300_03155, QR300_08290, QR300_17880, fabG, QR300_27110, QR300_32680, QR300_37690, QR300_38265.
19. (3R)-3-Hydroxydodecanoyl-[acyl-carrier protein] <=> trans-Dodec-2-enoyl-[acp]. (3R)-3-Hydroxydodecanoyl-[acyl-carrier protein] <=> trans-Dodec-2-enoyl-[acp] + H2O (R04965, EC 4.2.1.59). Catalysed by 3-hydroxyacyl-[acyl-carrier-protein] dehydratase: QR300_23985, QR300_23990, QR300_26935, QR300_26940.
20. trans-Dodec-2-enoyl-[acp] <=> Dodecanoyl-[acyl-carrier protein]. Dodecanoyl-[acyl-carrier protein] + NADP+ <=> trans-Dodec-2-enoyl-[acp] + NADPH + H+ (R04725, EC 1.3.1.104). Catalysed by enoyl-[acyl-carrier protein] reductase III: QR300_26900.
21. Dodecanoyl-[acyl-carrier protein] + Malonyl-[acyl-carrier protein] => 3-Oxotetradecanoyl-[acp]. Dodecanoyl-[acyl-carrier protein] + Malonyl-[acyl-carrier protein] <=> 3-Oxotetradecanoyl-[acp] + CO2 + Acyl-carrier protein (R04726, EC 2.3.1.179). Catalysed by 3-oxoacyl-[acyl-carrier-protein] synthase II: QR300_02480, QR300_08245, QR300_23955, QR300_23965, QR300_26870, QR300_26880, QR300_26890, fabF.
22. 3-Oxotetradecanoyl-[acp] <=> (3R)-3-Hydroxytetradecanoyl-[acyl-carrier protein]. (3R)-3-Hydroxytetradecanoyl-[acyl-carrier protein] + NADP+ <=> 3-Oxotetradecanoyl-[acp] + NADPH + H+ (R04566, EC 1.1.1.100). Catalysed by 3-oxoacyl-[acyl-carrier protein] reductase: QR300_00620, QR300_00895, QR300_02035, QR300_02270, QR300_03155, QR300_08290, QR300_17880, fabG, QR300_27110, QR300_32680, QR300_37690, QR300_38265.
23. (3R)-3-Hydroxytetradecanoyl-[acyl-carrier protein] <=> trans-Tetradec-2-enoyl-[acp]. (3R)-3-Hydroxytetradecanoyl-[acyl-carrier protein] <=> trans-Tetradec-2-enoyl-[acp] + H2O (R04568, EC 4.2.1.59). Catalysed by 3-hydroxyacyl-[acyl-carrier-protein] dehydratase: QR300_23985, QR300_23990, QR300_26935, QR300_26940.
24. trans-Tetradec-2-enoyl-[acp] <=> Tetradecanoyl-[acp]. Tetradecanoyl-[acp] + NADP+ <=> trans-Tetradec-2-enoyl-[acp] + NADPH + H+ (R04967, EC 1.3.1.104). Catalysed by enoyl-[acyl-carrier protein] reductase III: QR300_26900.
25. Tetradecanoyl-[acp] + Malonyl-[acyl-carrier protein] => 3-Oxohexadecanoyl-[acp]. Tetradecanoyl-[acp] + Malonyl-[acyl-carrier protein] <=> 3-Oxohexadecanoyl-[acp] + CO2 + Acyl-carrier protein (R04968, EC 2.3.1.179). Catalysed by 3-oxoacyl-[acyl-carrier-protein] synthase II: QR300_02480, QR300_08245, QR300_23955, QR300_23965, QR300_26870, QR300_26880, QR300_26890, fabF.
26. 3-Oxohexadecanoyl-[acp] <=> (3R)-3-Hydroxypalmitoyl-[acyl-carrier protein]. (3R)-3-Hydroxypalmitoyl-[acyl-carrier protein] + NADP+ <=> 3-Oxohexadecanoyl-[acp] + NADPH + H+ (R04543, EC 1.1.1.100). Catalysed by 3-oxoacyl-[acyl-carrier protein] reductase: QR300_00620, QR300_00895, QR300_02035, QR300_02270, QR300_03155, QR300_08290, QR300_17880, fabG, QR300_27110, QR300_32680, QR300_37690, QR300_38265.
27. (3R)-3-Hydroxypalmitoyl-[acyl-carrier protein] <=> trans-Hexadec-2-enoyl-[acp]. (3R)-3-Hydroxypalmitoyl-[acyl-carrier protein] <=> trans-Hexadec-2-enoyl-[acp] + H2O (R04544, EC 4.2.1.59). Catalysed by 3-hydroxyacyl-[acyl-carrier-protein] dehydratase: QR300_23985, QR300_23990, QR300_26935, QR300_26940.
28. trans-Hexadec-2-enoyl-[acp] <=> Hexadecanoyl-[acp]. Hexadecanoyl-[acp] + NADP+ <=> trans-Hexadec-2-enoyl-[acp] + NADPH + H+ (R04970, EC 1.3.1.104). Catalysed by enoyl-[acyl-carrier protein] reductase III: QR300_26900.

Fatty acid biosynthesis, initiation (module M00082, partly present)
1. Acetyl-CoA <=> Malonyl-CoA. ATP + Acetyl-CoA + HCO3- <=> ADP + Orthophosphate + Malonyl-CoA (R00742, EC 6.4.1.2). Catalysed by acetyl-CoA/propionyl-CoA/long-chain acyl-CoA carboxylase, biotin carboxylase, biotin carboxyl carrier protein: QR300_02925, QR300_25355, QR300_26960.
2. Malonyl-CoA => Malonyl-[acyl-carrier protein]. Malonyl-CoA + Acyl-carrier protein <=> CoA + Malonyl-[acyl-carrier protein] (R01626, EC 2.3.1.39). Catalysed by [acyl-carrier-protein] S-malonyltransferase: QR300_03695, QR300_26925, QR300_27895, QR300_29785.
3. From the substrate of step 1: Acetyl-CoA => Acetyl-[acyl-carrier protein]. Reaction R01624. No gene is listed for this step.
4. Acetyl-[acyl-carrier protein] + Malonyl-[acyl-carrier protein] => Acetoacetyl-[acp]. Reaction R04355 (QR300_02480, QR300_08245, QR300_23955, QR300_23965, QR300_26870, QR300_26880, QR300_26890, fabF), as in step 1 of module M00083.
  Alternative to steps 3-4: Acetyl-CoA + Malonyl-[acyl-carrier protein] => Acetoacetyl-[acp]. Acetyl-CoA + Malonyl-[acyl-carrier protein] <=> Acetoacetyl-[acp] + CoA + CO2 (R10707, EC 2.3.1.180). Catalysed by 3-oxoacyl-[acyl-carrier-protein] synthase III: QR300_15595, QR300_29780, QR300_40700.

Further reactions
  Hexadecanoic acid => Palmitoyl-CoA. ATP + Hexadecanoic acid + CoA <=> AMP + Palmitoyl-CoA + Diphosphate (R01280, EC 6.2.1.3). Catalysed by long-chain-fatty-acid---CoA ligase: QR300_00185, QR300_03700, QR300_08295, QR300_10665, QR300_27915, QR300_28570, QR300_31235, QR300_33620, QR300_35285, QR300_36985, QR300_37030, QR300_42105.
  Acyl-[acyl-carrier protein] + Malonyl-[acyl-carrier protein] => 3-Oxoacyl-[acyl-carrier protein]. Acyl-[acyl-carrier protein] + Malonyl-[acyl-carrier protein] <=> 3-Oxoacyl-[acyl-carrier protein] + CO2 + Acyl-carrier protein (R02768, EC 2.3.1.179). Catalysed by 3-oxoacyl-[acyl-carrier-protein] synthase II: QR300_02480, QR300_08245, QR300_23955, QR300_23965, QR300_26870, QR300_26880, QR300_26890, fabF.
  3-Oxoacyl-[acyl-carrier protein] <=> (3R)-3-Hydroxyacyl-[acyl-carrier protein]. (3R)-3-Hydroxyacyl-[acyl-carrier protein] + NADP+ <=> 3-Oxoacyl-[acyl-carrier protein] + NADPH + H+ (R02767, EC 1.1.1.100). Catalysed by 3-oxoacyl-[acyl-carrier protein] reductase: QR300_00620, QR300_00895, QR300_02035, QR300_02270, QR300_03155, QR300_08290, QR300_17880, fabG, QR300_27110, QR300_32680, QR300_37690, QR300_38265.
  (3R)-3-Hydroxyacyl-[acyl-carrier protein] <=> trans-2,3-Dehydroacyl-[acyl-carrier protein]. (3R)-3-Hydroxyacyl-[acyl-carrier protein] <=> trans-2,3-Dehydroacyl-[acyl-carrier protein] + H2O (R10208, EC 4.2.1.59). Catalysed by 3-hydroxyacyl-[acyl-carrier-protein] dehydratase: QR300_23985, QR300_23990, QR300_26935, QR300_26940.
  trans-2,3-Dehydroacyl-[acyl-carrier protein] <=> Acyl-[acyl-carrier protein]. Acyl-[acyl-carrier protein] + NADP+ <=> trans-2,3-Dehydroacyl-[acyl-carrier protein] + NADPH + H+ (R01404, EC 1.3.1.104). Catalysed by enoyl-[acyl-carrier protein] reductase III: QR300_26900.
  Hexadecanoyl-[acp] + Malonyl-[acyl-carrier protein] => 3-Oxostearoyl-[acp]. Hexadecanoyl-[acp] + Malonyl-[acyl-carrier protein] <=> 3-Oxostearoyl-[acp] + Acyl-carrier protein + CO2 (R07762, EC 2.3.1.179). Catalysed by 3-oxoacyl-[acyl-carrier-protein] synthase II: QR300_02480, QR300_08245, QR300_23955, QR300_23965, QR300_26870, QR300_26880, QR300_26890, fabF.
  3-Oxostearoyl-[acp] <=> (3R)-3-Hydroxyoctadecanoyl-[acyl-carrier protein]. 3-Oxostearoyl-[acp] + NADPH + H+ <=> (3R)-3-Hydroxyoctadecanoyl-[acyl-carrier protein] + NADP+ (R07763, EC 1.1.1.100). Catalysed by 3-oxoacyl-[acyl-carrier protein] reductase: QR300_00620, QR300_00895, QR300_02035, QR300_02270, QR300_03155, QR300_08290, QR300_17880, fabG, QR300_27110, QR300_32680, QR300_37690, QR300_38265.
  (3R)-3-Hydroxyoctadecanoyl-[acyl-carrier protein] <=> (2E)-Octadecenoyl-[acp]. (3R)-3-Hydroxyoctadecanoyl-[acyl-carrier protein] <=> (2E)-Octadecenoyl-[acp] + H2O (R07764, EC 2.3.1.-, 4.2.1.-). Catalysed by 3-hydroxyacyl-[acyl-carrier-protein] dehydratase: QR300_23985, QR300_23990, QR300_26935, QR300_26940.
  Octadecanoyl-[acyl-carrier protein] => Oleoyl-[acyl-carrier protein]. Octadecanoyl-[acyl-carrier protein] + 2 Reduced ferredoxin + Oxygen + 2 H+ <=> Oleoyl-[acyl-carrier protein] + 2 Oxidized ferredoxin + 2 H2O (R03370, EC 1.14.19.2). Catalysed by acyl-[acyl-carrier protein] desaturase: QR300_28165.
  Hexadecanoyl-[acp] => Hexadecenoyl-[acyl-carrier protein]. Hexadecanoyl-[acp] + 2 Reduced ferredoxin + Oxygen + 2 H+ <=> Hexadecenoyl-[acyl-carrier protein] + 2 Oxidized ferredoxin + 2 H2O (R08161, EC 1.14.19.2). Catalysed by acyl-[acyl-carrier protein] desaturase: QR300_28165.
  Long-chain fatty acid => Long-chain acyl-CoA. ATP + Long-chain fatty acid + CoA <=> AMP + Diphosphate + Long-chain acyl-CoA (R00390, EC 6.2.1.3). Catalysed by long-chain-fatty-acid---CoA ligase: QR300_00185, QR300_03700, QR300_08295, QR300_10665, QR300_27915, QR300_28570, QR300_31235, QR300_33620, QR300_35285, QR300_36985, QR300_37030, QR300_42105.

Compounds on the reference map, across all species
Acetyl-CoA; Malonyl-CoA; Palmitoyl-CoA; Acyl-[acyl-carrier protein]; Acyl-carrier protein; Hexadecanoic acid; Malonate; Long-chain fatty acid; 3-Oxoacyl-[acyl-carrier protein]; trans-2,3-Dehydroacyl-[acyl-carrier protein]; (9Z)-Octadecenoic acid; Oleoyl-[acyl-carrier protein]; Malonyl-[acyl-carrier protein]; (3R)-3-Hydroxyacyl-[acyl-carrier protein]; Octadecanoic acid; Decanoic acid; Dodecanoic acid; Long-chain acyl-CoA; Acetyl-[acyl-carrier protein]; Octadecanoyl-[acyl-carrier protein]; cis-Dec-3-enoyl-[acp]; But-2-enoyl-[acyl-carrier protein]; (3R)-3-Hydroxybutanoyl-[acyl-carrier protein]; (3R)-3-Hydroxydecanoyl-[acyl-carrier protein]; (3R)-3-Hydroxyoctanoyl-[acyl-carrier protein]; (3R)-3-Hydroxypalmitoyl-[acyl-carrier protein]; (3R)-3-Hydroxytetradecanoyl-[acyl-carrier protein]; Dodecanoyl-[acyl-carrier protein]; Acetoacetyl-[acp]; Butyryl-[acp]; 3-Oxohexanoyl-[acp]; (3R)-3-Hydroxyhexanoyl-[acyl-carrier protein]; trans-Hex-2-enoyl-[acp]; Hexanoyl-[acp]; 3-Oxooctanoyl-[acp]; trans-Oct-2-enoyl-[acp]; Octanoyl-[acp]; 3-Oxodecanoyl-[acp]; trans-Dec-2-enoyl-[acp]; Decanoyl-[acp]; 3-Oxododecanoyl-[acp]; (3R)-3-Hydroxydodecanoyl-[acyl-carrier protein]; trans-Dodec-2-enoyl-[acp]; 3-Oxotetradecanoyl-[acp]; trans-Tetradec-2-enoyl-[acp]; Tetradecanoyl-[acp]; 3-Oxohexadecanoyl-[acp]; trans-Hexadec-2-enoyl-[acp]; Hexadecanoyl-[acp]; Octanoic acid; Tetradecanoic acid; (9Z)-Hexadecenoic acid; 3-Oxostearoyl-[acp]; (3R)-3-Hydroxyoctadecanoyl-[acyl-carrier protein]; (2E)-Octadecenoyl-[acp]; Hexadecenoyl-[acyl-carrier protein]; Long-chain acyl-[acyl-carrier protein]; n-7 Unsaturated acyl-[acyl-carrier protein]

Modules complete in this genome
  beta-Oxidation, acyl-CoA synthesis (M00086)
  Fatty acid biosynthesis, elongation (M00083)

Related pathways
  Citrate cycle (TCA cycle); Fatty acid degradation; Mycolic acid biosynthesis; beta-Alanine metabolism; Glycerolipid metabolism; Glycerophospholipid metabolism; Pyruvate metabolism; Lipoic acid metabolism
